Sele
Organism: Mus musculus (translated from human by orthology)
Evidence: text mining, prediction, high-throughput screens or automatic expansion of pathway diagrams; not curated as such by hand
Identifier: Q3U5F6

Text-mined or predicted regulation:
1. Hmga2 (High mobility group protein HMGI-C) induces transcription of Sele [ExTRI; PMID 7520524, 7523851, 7542214]
2. Ar (Androgen receptor) induces transcription of Sele [GEREDB; PMID 12020745]
3. Atf7 induces transcription of Sele [ExTRI; PMID 8288576]
4. Egr1 (Early growth response protein 1) induces transcription of Sele [ExTRI; PMID 15816868]
5. Gm28047 induces transcription of Sele [ExTRI; PMID 8288576]
6. Klf2 (Krueppel-like factor 2) represses transcription of Sele [GEREDB; PMID 18292233]
7. Ncoa1 (Nuclear receptor coactivator 1) induces transcription of Sele [ExTRI; PMID 15671023]
8. Nfkbie (NF-kappa-B inhibitor epsilon) induces transcription of Sele [ExTRI; PMID 10706725]
9. Nrg1 induces transcription of Sele [ExTRI; PMID 10667576]
10. Pou2f1 represses transcription of Sele [GEREDB; PMID 17192276]
11. Zbtb7a (Zinc finger and BTB domain-containing protein 7A) induces transcription of Sele [GEREDB; PMID 15917220]
12. Transcription factors without a cited paper, each regulates transcription of Sele: Esr1, Esr2 [RegNetwork, TRED, DoRothEA confidence D]; Foxa1, Gata3, Hnf4a [PAZAR, DoRothEA confidence D]; Relb [ARACNe-GTEx, RegNetwork, TRED, DoRothEA confidence D]